4 hydroxyphenylacetate catabolism in Micromonospora nigra DSM 43818
Subsystem of EMBL GEMs Micromonospora nigra DSM 43818, a genome-scale metabolic model of Micromonospora nigra DSM 43818. It holds 4 reactions and 2 genes.
The model file names no subsystems; reactions are grouped by the subsystem or pathway that their identifiers have in BiGG, VMH, KEGG or MetaCyc, so a group may be only a fragment of its pathway.

reaction | equation | compartment | EC | gene rule | PMID
CMHMI: 5 carboxymethyl 2 hydroxymuconate delta isomerase | 5-Carboxymethyl-2-hydroxymuconate → 5-Carboxy-2-oxohept-3-enedioate | cytosol | 5.3.3.10 | - | -
OPTCCL: 5 carboxy 2 oxohept 3 enedioate decarboxylation | H+ + 5-Carboxy-2-oxohept-3-enedioate → CO2 + 2-Hydroxyhepta-2-4-dienedioate | cytosol | - | WP_091084909.1 | -
HPA3MO: 4 hydroxyphenylacetate 3 monooxygenase nadh | H+ + Nicotinamide adenine dinucleotide - reduced + O2 + 4-Hydroxyphenylacetate → H2O + Nicotinamide adenine dinucleotide + 3-4-Dihydroxyphenylacetate | cytosol | 1.14.14.9 | WP_091087834.1 | -
DHPDO: 3 4 dihydroxyphenylacetate 2 3 dioxygenase | O2 + 3-4-Dihydroxyphenylacetate → H+ + 2-Hydroxy-5-carboxymethylmuconate-Semialdehyde | cytosol | 1.13.11.15 | - | -

Genes: WP_091087834.1, WP_091084909.1